# Biosynthesis of unsaturated fatty acids - Kosakonia radicincitans
KEGG pathway krd01040
Organism: Kosakonia radicincitans (Prokaryotes > Bacteria > Enterobacteria > Kosakonia)
Projected from a reference pathway through KEGG orthologs, so not all of it need apply to this organism.
Class: Metabolism > Lipid metabolism

Reactions:
* Palmitoyl-CoA => Hexadecanoic acid. Palmitoyl-CoA + H2O <=> CoA + Hexadecanoic acid (R01274, EC 3.1.2.2, 3.1.2.20, 3.1.2.-). Catalysed by acyl-CoA thioesterase I: A3780_05170; acyl-CoA thioesterase II: A3780_04655; acyl-CoA thioesterase: A3780_12310.
